D-Amino acid metabolism - Pyrobaculum calidifontis
KEGG pathway pcl00470
Organism: Pyrobaculum calidifontis (Prokaryotes > Archaea > Thermoproteota > Pyrobaculum)
Projected from a reference pathway through KEGG orthologs, so not all of it need apply to this organism.
Class: Metabolism > Metabolism of other amino acids

Reactions
* D-Glutamine => D-Glutamate. D-Glutamine + H2O <=> D-Glutamate + Ammonia (R01579, EC 3.5.1.2). Catalysed by phosphoribosylformylglycinamidine synthase subunit PurQ / glutaminase: Pcal_1887.
* D-Proline => 1-Pyrroline-2-carboxylate. D-Proline + Acceptor <=> 1-Pyrroline-2-carboxylate + Reduced acceptor (R09496, EC 1.5.99.13). Catalysed by D-proline dehydrogenase: Pcal_0182.
